Propanoate metabolism in Clostridia bacterium CIM:MAG 611 (metagenomic species pangenome msp_1460)
Subsystem of Gut microbiome atlas model msp_1460, a genome-scale metabolic model of Clostridia bacterium CIM:MAG 611 (metagenomic species pangenome msp_1460). It holds 10 reactions.
The model file names no subsystems; reactions are grouped by the subsystem or pathway that their identifiers have in BiGG, VMH, KEGG or MetaCyc, so a group may be only a fragment of its pathway.

1. 1-Aminocyclopropane-1-carboxylate endolyase (deaminating) (rxn00738), EC 3.5.99.7
   H2O + 1-Aminocyclopropane-1-carboxylate → NH3 + 2-Oxobutyrate  (cytosol)

2. 2-Hydroxybutyrate:NAD+ oxidoreductase (rxn00741), EC 1.1.1.27
   NADH + H+ + 2-Oxobutyrate → NAD + 2-Hydroxybutyrate  (cytosol)

3. Acetyl-CoA:formate C-acetyltransferase (rxn04794), EC 2.3.1.54
   CoA + 2-Oxobutyrate → Formate + Propionyl-CoA  (cytosol)

4. acetyl-CoA:phosphate acetyltransferase (rxn00670), EC 2.3.1.8
   Phosphate + H+ + Propionyl-CoA ⇌ CoA + Propionyl phosphate  (cytosol)

5. ATP:acetate phosphotransferase (rxn00985), EC 2.7.2.1, 2.7.2.15
   ADP + Propionyl phosphate → ATP + H+ + Propionate  (cytosol)

6. 2-Methylcitrate oxaloacetate-lyase (rxn00679), EC 2.3.3.5, 4.1.3.31
   H2O + Oxaloacetate + Propionyl-CoA → CoA + H+ + 2-Methylcitrate  (cytosol)

7. Propanoyl-CoA:(acceptor) 2,3-oxidoreductase (rxn06691), EC 1.3.99.3
   Propionyl-CoA + Electron-transferring flavoprotein ⇌ Acrylyl-CoA + Reduced electron-transferring flavoprotein  (cytosol)

8. 2-oxobutanoate:ferredoxin 2-oxidoreductase (CoA-propanoylating) (rxn14178), EC 1.2.7.1, 1.2.7.2
   CoA + 2-Oxobutyrate + 2 Oxidizedferredoxin ⇌ CO2 + 2 H+ + Propionyl-CoA + 2 Reducedferredoxin  (cytosol)

9. Glycerone-phosphate phospho-lyase (rxn00748), EC 4.2.3.3
   Glycerone-phosphate → Phosphate + H+ + 2-Oxopropanal  (cytosol)

10. Propane-1,2-diol:NAD+ oxidoreductase (rxn01615), EC 1.1.1.77
   NADH + H+ + L-Lactaldehyde → NAD + 1,2-Propanediol  (cytosol)